Organism: Coffea canephora
Source: MapMan bin assignment (PLAZA 5.0)

Protein (1):
Cc02_g39150

Protein (1):
Cc02_g17970

MapMan bin: Photosynthesis > photophosphorylation > linear electron flow > ferredoxin-NADP reductase (FNR) activity > FNR membrane-tethering
Identifier: 1.1.5.2.2
Parent bin: Photosynthesis > photophosphorylation > linear electron flow > ferredoxin-NADP reductase (FNR) activity
Child terms with annotated genes: Photosynthesis > photophosphorylation > linear electron flow > ferredoxin-NADP reductase (FNR) activity > FNR membrane-tethering > FNR-recruitment protein (TROL) (1); Photosynthesis > photophosphorylation > linear electron flow > ferredoxin-NADP reductase (FNR) activity > FNR membrane-tethering > FNR-interacting protein (TIC62) (1)
